MapMan bin: Nucleotide metabolism > deoxynucleotides > salvage pathway > multisubstrate deoxyribonucleoside kinase (TK2)
Species: Ceratophyllum demersum
Database: MapMan bin assignment (PLAZA 5.0)
Identifier: 6.3.2.2
Parent bin: Nucleotide metabolism > deoxynucleotides > salvage pathway

Genes assigned to this bin (3):
- CDE04G1048
- CDE04G1100
- CDE04G1975
